Exchange and demand reactions in Enterococcus hermanniensis DSM 17122
Subsystem of EMBL GEMs Enterococcus hermanniensis DSM 17122, a genome-scale metabolic model of Enterococcus hermanniensis DSM 17122. It holds 140 reactions.

Boundary reactions, extracellular space, both ways: D-Glucose; H2O; 1,4-alpha-D-glucan; H+; 2 Hydroxymethyl phenol; L-Leucine; L-Alanine; Chloride; L-alanine-D-glutamate-meso-2,6-diaminoheptanedioate-D-alanine; 5-Dehydro-D-gluconate; Dextrin; L-Arabinose; L Arabinitol; 4-Aminobutanoate; Acetaldehyde; Choline; N-Acetyl-D-mannosamine; Phosphate; Riboflavin; Ammonium; Adenine; Agmatine; L-Malate; D-Alanyl-D-alanine; D-Alanine; L-Glutamine; Glycine; L-Serine; L-Threonine; L-Arginine; Cys-Gly; N-Acetyl-D-glucosamine(anhydrous)N-Acetylmuramic acid; D Arabinose; Fe3+; Arbutin; Ornithine; L-Phenylalanine; Potassium; L-Proline; Beta-Alanine; Cellobiose; Methanol; Alpha Methyl D glucoside; Beta Methylglucoside; Butyrate (n-C4:0); Benzoate; Calcium; Choline sulfate; Magnesium; Mn2+; Co2+; Zinc; Succinate; Formate; CO2; L-Carnitine; Cu2+; O2; L-Glutamate; Cytidine; Deoxycytidine; D-Lactate; Deoxyribose; D-Serine; D-Galacturonate; Formaldehyde; Fe2+; Folate; D-Fructose; Fumarate; D-Galactose; D-Glucosamine; D-Gluconate; D-Glucuronate; Glycerol 3-phosphate; D-Glyceraldehyde; Glycine betaine; Glycerol; Guanine; Hydrogen sulfide; L-Histidine; 4-Hydroxyphenylacetate; Hydroquinone; Hypoxanthine; Indole 3 acetaldehyde; L-Isoleucine; Myo-Inositol; Isethionic acid; Lactose; L-Lactate; Maltoheptaose; D-Mannose; Two linked disacharide pentapeptide murein units (uncrosslinked, middle of chain); Two disacharide linked murein units, pentapeptide crosslinked tetrapeptide (A2pm->D-ala) (middle of chain); Two disacharide linked murein units, pentapeptide corsslinked tripeptide (A2pm->A2pm) (middle of chain); Three linked disacharide pentapeptide murein units (uncrosslinked, middle of chain); Three disacharide linked murein units (pentapeptide crosslinked tetrapeptide (A2pm->D-ala) tetrapeptide corsslinked tetrapeptide (A2pm->D-ala)) (middle of chain); Two disacharide linked murein units, tetrapeptide corsslinked tetrapeptide (A2pm->D-ala) (middle of chain); Three disacharide linked murein units (tetrapeptide crosslinked tetrapeptide (A2pm->D-ala) & tetrapeptide corsslinked tetrapeptide (A2pm->D-ala)) (middle of chain); Two linked disacharide pentapeptide and tetrapeptide murein units (uncrosslinked, middle of chain); Two linked disacharide tetrapeptide murein units (uncrosslinked, middle of chain); Two linked disacharide tetrapeptide and tripeptide murein units (uncrosslinked, middle of chain); Two linked disacharide pentapeptide and tripeptide murein units (uncrosslinked, middle of chain); Melibiose; L-Methionine; L Methionine S oxide; D-Mannitol; Undecaprenyl-diphospho-N-acetylmuramoyl-(N-acetylglucosamine)-L-ala-D-glu-meso-2,6-diaminopimeloyl-D-ala-D-ala; Undecaprenyl diphosphate; NMN; Nitrite; Nitrate; Uridine; Undecaprenyl diphosphate galactose-rhamnose-mannose-abequose-acetyl; Phthiocerol dimycocerosate A (Mtb); O-Phospho-L-serine; Putrescine; Pyruvate; Sulfate; Urate; L-Tyrosine; L-Valine; Ribitol; Spermidine; Urea; D-Ribose; L-Rhamnose; Salicin; D-Sorbitol; Sulfur; Sucrose; Thiamin; Thymidine; Thymine; Undecaprenyl phosphate; Uracil; Xanthine.

Boundary reactions, cytosol, leaves the system: 5'-deoxyribose; 4-hydroxy-5-methyl-3(2H)-furanone; Lipoate (protein bound).